Organism: Flavobacterium reichenbachii. Proteins placed by automatic annotation (unreviewed entries).

Sub-pathway: L-homocysteine from S-adenosyl-L-homocysteine
Step 1 of 1: adenosylhomocysteinase (EC 3.13.2.1). Genes: ahcY (IW19_15905, A0A085ZR38)
  S-adenosyl-L-homocysteine + H2O = L-homocysteine + adenosine [RHEA:21708]

Pathway: L-homocysteine biosynthesis (amino-acid biosynthesis) in Flavobacterium reichenbachii.
